Glycine biosynthesis in Vibrio anguillarum

Class: Amino-acid biosynthesis. Proteins placed by automatic annotation (unreviewed entries).

Sub-pathway: glycine from L-serine
Step 1 of 1: glycine hydroxymethyltransferase (EC 2.1.2.1). Genes: glyA (DYL72_17920, A0A191WA63), glyA (DYL72_12350, A0A289GAS7)
  (6R)-5,10-methylene-5,6,7,8-tetrahydrofolate + glycine + H2O = (6S)-5,6,7,8-tetrahydrofolate + L-serine [RHEA:15481]
